EMBL GEMs Paracoccus sediminis DSM 26170: Cofactor and Prosthetic Group Biosynthesis
Organism: Paracoccus sediminis DSM 26170
111 reactions and 90 genes.
The model file names no subsystems; reactions are grouped by the subsystem or pathway that their identifiers have in BiGG, VMH, KEGG or MetaCyc, so a group may be only a fragment of its pathway.

1. 4-amino-4-deoxychorismate synthase (ADCS), EC 2.6.1.85
   Chorismate + L-Glutamine => 4-amino-4-deoxychorismate + L-Glutamate  (cytosol)
   Genes: WP_089389261.1

2. 4-aminobenzoate synthase (ADCL), EC 4.1.3.38
   4-amino-4-deoxychorismate => 4-Aminobenzoate + H+ + Pyruvate  (cytosol)
   Genes: WP_089388731.1 or WP_089389261.1

3. Dihydropteroate synthase (DHPS2), EC 2.5.1.15
   4-Aminobenzoate + 6-hydroxymethyl-dihydropterin pyrophosphate => Dihydropteroate + Diphosphate  (cytosol)
   Genes: WP_089386465.1

4. Dihydrofolate synthase (DHFS), EC 6.3.2.17
   ATP + Dihydropteroate + L-Glutamate => ADP + 7,8-Dihydrofolate + H+ + Phosphate  (cytosol)
   Genes: WP_089386465.1 or WP_089387416.1

5. Dihydrofolate reductase (DHFR), EC 1.5.1.3
   7,8-Dihydrofolate + H+ + NADPH <=> NADP+ + 5,6,7,8-Tetrahydrofolate  (cytosol)
   Genes: WP_089388150.1

6. 1-deoxy-D-xylulose 5-phosphate synthase (DXPS), EC 2.2.1.7
   Glyceraldehyde 3-phosphate + H+ + Pyruvate => CO2 + 1-deoxy-D-xylulose 5-phosphate  (cytosol)
   Genes: WP_089387499.1

7. 1-deoxy-D-xylulose reductoisomerase (DXPRIi), EC 1.1.1.267
   1-deoxy-D-xylulose 5-phosphate + H+ + NADPH => 2-C-methyl-D-erythritol 4-phosphate + NADP+  (cytosol)
   Genes: WP_089388594.1

8. 2-C-methyl-D-erythritol 4-phosphate cytidylyltransferase (MEPCT), EC 2.7.7.60
   2-C-methyl-D-erythritol 4-phosphate + CTP + H+ => 4-(cytidine 5'-diphospho)-2-C-methyl-D-erythritol + Diphosphate  (cytosol)

9. 4-(cytidine 5'-diphospho)-2-C-methyl-D-erythritol kinase (CDPMEK), EC 2.7.1.148
   4-(cytidine 5'-diphospho)-2-C-methyl-D-erythritol + ATP => 2-phospho-4-(cytidine 5'-diphospho)-2-C-methyl-D-erythritol + ADP + H+  (cytosol)
   Genes: WP_089387347.1

10. 2-C-methyl-D-erythritol 2,4-cyclodiphosphate synthase (MECDPS), EC 4.6.1.12
   2-phospho-4-(cytidine 5'-diphospho)-2-C-methyl-D-erythritol => 2-C-methyl-D-erythritol 2,4-cyclodiphosphate + CMP  (cytosol)
   Genes: WP_089386507.1

11. 2C-methyl-D-erythritol 2,4 cyclodiphosphate dehydratase (MECDPDH2)
   2-C-methyl-D-erythritol 2,4-cyclodiphosphate + NADH => 1-hydroxy-2-methyl-2-(E)-butenyl 4-diphosphate + H2O + NAD+  (cytosol)
   Genes: WP_089388283.1

12. 1-hydroxy-2-methyl-2-(E)-butenyl 4-diphosphate reductase (dmpp) (DMPPS), EC 1.17.1.2
   H+ + 1-hydroxy-2-methyl-2-(E)-butenyl 4-diphosphate + NADH => Dimethylallyl diphosphate + H2O + NAD+  (cytosol)
   Genes: WP_089388112.1 or WP_089388516.1

13. Dimethylallyltranstransferase (DMATT), EC 2.5.1.1
   Dimethylallyl diphosphate + Isopentenyl diphosphate => Geranyl diphosphate + Diphosphate  (cytosol)
   Genes: WP_089387599.1 or WP_089387624.1 or WP_089387745.1

14. Geranyltranstransferase (GRTT), EC 2.5.1.10
   Geranyl diphosphate + Isopentenyl diphosphate => Farnesyl diphosphate + Diphosphate  (cytosol)
   Genes: WP_089387599.1 or WP_089387624.1 or WP_089387745.1 or WP_089387747.1

15. Heme O synthase (HEMEOS), EC 2.5.1.-
   Farnesyl diphosphate + H2O + Protoheme => Heme O + Diphosphate  (cytosol)
   Genes: WP_089387577.1

16. Octaprenyl pyrophosphate synthase (OCTDPS), EC 2.5.1.90
   Farnesyl diphosphate + 5 Isopentenyl diphosphate => All-trans-Octaprenyl diphosphate + 5 Diphosphate  (cytosol)
   Genes: WP_089387599.1

17. 1,4-dihydroxy-2-naphthoate octaprenyltransferase (DHNAOT)
   1,4-Dihydroxy-2-naphthoate + All-trans-Octaprenyl diphosphate => 2-Demethylmenaquinone 8 + CO2 + H+ + Diphosphate  (cytosol)

18. S-adenosylmethione:2-demethylmenaquinone methyltransferase (AMMQT8_2)
   2-Demethylmenaquinone 8 + S-Adenosyl-L-methionine => S-Adenosyl-L-homocysteine + H+ + Menaquinone 8  (cytosol)
   Genes: WP_089387163.1 or WP_089389252.1

19. Undecaprenyl diphosphate synthase (UDCPDPS), EC 2.5.1, 2.5.1.31, 2.5.1.
   Farnesyl diphosphate + 8 Isopentenyl diphosphate => 8 Diphosphate + Undecaprenyl diphosphate  (cytosol)
   Genes: WP_089388596.1

20. Isopentenyl-diphosphate D-isomerase (IPDDI), EC 5.3.3.2
   Isopentenyl diphosphate <=> Dimethylallyl diphosphate  (cytosol)
   Genes: WP_089387744.1

21. 1-hydroxy-2-methyl-2-(E)-butenyl 4-diphosphate reductase (ipdp) (IPDPS), EC 1.17.1.2
   H+ + 1-hydroxy-2-methyl-2-(E)-butenyl 4-diphosphate + NADH => H2O + Isopentenyl diphosphate + NAD+  (cytosol)
   Genes: WP_089388112.1 or WP_089388516.1

22. Pyridoxine 5'-phosphate synthase (PDX5PS)
   1-deoxy-D-xylulose 5-phosphate + NAD+ + O-Phospho-4-hydroxy-L-threonine => CO2 + H+ + 2 H2O + NADH + Pyridoxine 5'-phosphate + Phosphate  (cytosol)
   Genes: WP_089387065.1 and WP_089387346.1

23. Pyridoxine 5'-phosphate oxidase (PDX5POi), EC 1.4.3.5
   O2 + Pyridoxine 5'-phosphate => Hydrogen peroxide + Pyridoxal 5'-phosphate  (cytosol)
   Genes: WP_080620501.1 or WP_089387780.1

24. D-alanine transaminase (ALATA_D2)
   D-Alanine + Pyridoxal 5'-phosphate => Pyridoxamine 5'-phosphate + Pyruvate  (cytosol)
   Genes: WP_089388339.1 or WP_089389226.1

25. Hypothetical enyme (HYPOE), EC 3.1.3.74
   H2O + Pyridoxamine 5'-phosphate => Phosphate + Pyridoxamine  (cytosol)

26. Pyridoxamine kinase (PYDAMK), EC 2.7.1.35
   ATP + Pyridoxamine => ADP + H+ + Pyridoxamine 5'-phosphate  (cytosol)
   Genes: WP_089388662.1

27. Pyridoxamine 5'-phosphate oxidase (PYAM5PO), EC 1.4.3.5
   H2O + O2 + Pyridoxamine 5'-phosphate => Hydrogen peroxide + Ammonium + Pyridoxal 5'-phosphate  (cytosol)
   Genes: WP_080620501.1 or WP_089387780.1

28. Alanine transaminase (ALATA_L2)
   L-Alanine + Pyridoxal 5'-phosphate => Pyridoxamine 5'-phosphate + Pyruvate  (cytosol)
   Genes: WP_089388339.1 or WP_089389226.1

29. Gamma-glutamylcysteine synthetase (GLUCYS), EC 6.3.2.2
   ATP + L-Cysteine + L-Glutamate => ADP + Gamma-L-Glutamyl-L-cysteine + H+ + Phosphate  (cytosol)

30. Glutathione synthetase (GTHS), EC 6.3.2.3
   ATP + Gamma-L-Glutamyl-L-cysteine + Glycine => ADP + Reduced glutathione + H+ + Phosphate  (cytosol)
   Genes: WP_089388690.1

31. Formaldehyde glutathione ligase (spontaneous) (FALGTHLs), EC 4.4.1.22
   Formaldehyde + Reduced glutathione <=> Hydroxymethylglutathione  (cytosol)
   Genes: none (spontaneous)

32. Formaldehyde dehydrogenase (FALDH2), EC 1.1.1, 1.1.1.284
   Hydroxymethylglutathione + NAD+ <=> S-Formylglutathione + H+ + NADH  (cytosol)
   Genes: WP_089386923.1

33. S-Formylglutathione hydralase (SFGTHi), EC 3.1.2.12
   S-Formylglutathione + H2O => Formate + Reduced glutathione + H+  (cytosol)
   Genes: WP_089386926.1

34. Glutathione oxidoreductase (GTHOr), EC 1.8.1.7
   Oxidized glutathione + H+ + NADPH <=> 2 Reduced glutathione + NADP+  (cytosol)
   Genes: WP_089386529.1

35. Glutamyl-tRNA synthetase (GLUTRS), EC 6.1.1.24
   ATP + L-Glutamate + TRNA (Glu) => AMP + L-Glutamyl-tRNA(Glu) + Diphosphate  (cytosol)
   Genes: WP_089387268.1 or WP_089388407.1

36. Glutamyl-tRNA reductase (GLUTRR), EC 1.2.1.70
   L-Glutamyl-tRNA(Glu) + H+ + NADPH => L-Glutamate 1-semialdehyde + NADP+ + TRNA (Glu)  (cytosol)

37. Glutamate-1-semialdehyde aminotransferase (G1SAT), EC 5.4.3.8
   L-Glutamate 1-semialdehyde <=> 5-Amino-4-oxopentanoate  (cytosol)

38. Porphobilinogen synthase (PPBNGS), EC 4.2.1.24
   2 5-Amino-4-oxopentanoate => H+ + 2 H2O + Porphobilinogen  (cytosol)
   Genes: WP_089389262.1

39. Hydroxymethylbilane synthase (HMBS), EC 4.3.1.8
   H2O + 4 Porphobilinogen => Hydroxymethylbilane + 4 Ammonium  (cytosol)

40. Uroporphyrinogen-III synthase (UPP3S), EC 4.2.1.75
   Hydroxymethylbilane => H2O + Uroporphyrinogen III  (cytosol)
   Genes: WP_089387550.1

41. Uroporphyrinogen methyltransferase (UPP3MT), EC 2.1.1.107
   2 S-Adenosyl-L-methionine + Uroporphyrinogen III => 2 S-Adenosyl-L-homocysteine + Dihydrosirohydrochlorin + H+  (cytosol)
   Genes: WP_089387550.1

42. Sirohydrochlorin dehydrogenase (NAD) (SHCHD2), EC 1.3.1.76
   Dihydrosirohydrochlorin + NAD+ => H+ + NADH + Sirohydrochlorin  (cytosol)
   Genes: WP_089387550.1

43. Sirohydrochlorin ferrochelatase (SHCHF), EC 4.99.1.4
   Fe2+ + Sirohydrochlorin => 3 H+ + Siroheme  (cytosol)
   Genes: WP_089387550.1

44. Uroporphyrinogen decarboxylase (uroporphyrinogen III) (UPPDC1), EC 4.1.1.37
   4 H+ + Uroporphyrinogen III => 4 CO2 + Coproporphyrinogen III  (cytosol)
   Genes: WP_089388137.1

45. Coproporphyrinogen oxidase (O2 required) (CPPPGO), EC 1.3.3.3
   Coproporphyrinogen III + 2 H+ + O2 => 2 CO2 + 2 H2O + Protoporphyrinogen IX  (cytosol)
   Genes: WP_089387158.1 or WP_089388139.1

46. Protoporphyrinogen oxidase (aerobic) (PPPGO), EC 1.3.3.4
   1.5 O2 + Protoporphyrinogen IX => 3 H2O + Protoporphyrin  (cytosol)
   Genes: WP_089386876.1 or WP_089387062.1

47. Ferrochelatase (FCLT), EC 4.99.1.1
   Fe2+ + Protoporphyrin => 2 H+ + Protoheme  (cytosol)
   Genes: WP_089387295.1

48. Oxygen Independent coproporphyrinogen-III oxidase (CPPPGO2), EC 1.3.99.22
   2 S-Adenosyl-L-methionine + Coproporphyrinogen III => 2 CO2 + 2 5'-Deoxyadenosine + 2 L-Methionine + Protoporphyrinogen IX  (cytosol)
   Genes: WP_089387158.1 or WP_089388933.1

49. 5'-deoxyadenosine nuclosidase (5DOAN)
   5'-Deoxyadenosine + H2O => 5'-deoxyribose + Adenine  (cytosol)

50. O-Phospho-4-hydroxy-L-threonine:2-oxoglutarate aminotransferase (OHPBAT), EC 2.6.1.52
   L-Glutamate + 2-Oxo-3-hydroxy-4-phosphobutanoate <=> 2-Oxoglutarate + O-Phospho-4-hydroxy-L-threonine  (cytosol)

51. 4-Hydroxy-L-threonine synthase (4HTHRS), EC 4.2.3.1
   H2O + O-Phospho-4-hydroxy-L-threonine => 4-Hydroxy-L-threonine + Phosphate  (cytosol)
   Genes: WP_089387220.1

52. 4-Hydroxy-L-threonine kinase (4HTHRK), EC 2.7.1
   4-Hydroxy-L-threonine + ATP => ADP + H+ + O-Phospho-4-hydroxy-L-threonine  (cytosol)

53. S-adenosylmethione:2-demthylmenaquinole methyltransferase (menaquinone 8) (AMMQLT8), EC 2.1.1.163
   2-Demethylmenaquinol 8 + S-Adenosyl-L-methionine => S-Adenosyl-L-homocysteine + H+ + Menaquinol 8  (cytosol)
   Genes: WP_089387163.1

54. L-aspartate oxidase (ASPO6), EC 1.4.3.16
   L-Aspartate + O2 => H+ + Hydrogen peroxide + Iminoaspartate  (cytosol)

55. Quinolinate synthase (QULNS), EC 2.5.1.72
   Dihydroxyacetone phosphate + Iminoaspartate => 2 H2O + Phosphate + Quinolinate  (cytosol)

56. Nicotinate-nucleotide diphosphorylase (carboxylating) (NNDPR), EC 2.4.2.19
   2 H+ + 5-Phospho-alpha-D-ribose 1-diphosphate + Quinolinate => CO2 + Nicotinate D-ribonucleotide + Diphosphate  (cytosol)

57. Cyclic pyranopterin monophosphate synthase (CPMPS), EC 4.1.99.18
   GTP + H2O => Cyclic pyranopterin monophosphate + Diphosphate  (cytosol)
   Genes: (WP_089386963.1 and WP_089388134.1) or (WP_089388134.1 and WP_089388284.1)

58. Molybdopterin synthase (MPTS)
   Cyclic pyranopterin monophosphate + Cu2+ + 2 MoaD Protein with thiocarboxylate => 5 H+ + 2 MoaD Protein with carboxylate + Molybdopterin  (cytosol)
   Genes: WP_089386210.1 and WP_089386211.1

59. Molybdopterin synthase sulfurylase (MPTSS)
   ATP + H+ + MoaD Protein with carboxylate => MoaD Protein with bound AMP + Diphosphate  (cytosol)
   Genes: WP_089388846.1

60. MoaD sulfuration (nadh, assumed) (MOADSUx)
   IscS with bound sulfur + MoaD Protein with bound AMP + NADH => AMP + IscS sulfur acceptor protein + MoaD Protein with thiocarboxylate + NAD+  (cytosol)

61. ISC Cysteine desulfuration (ICYSDS)
   L-Cysteine + IscS sulfur acceptor protein => L-Alanine + IscS with bound sulfur  (cytosol)
   Genes: WP_089389017.1

62. Molybdopterin adenylyltransferase (MPTAT), EC 2.7.7.75
   ATP + H+ + Molybdopterin => Adenylated molybdopterin + Diphosphate  (cytosol)
   Genes: WP_089387282.1

63. Bis-molybdenum cofactor synthase (BMOCOS)
   Molybdenum cofactor + Adenylated molybdopterin => AMP + Bis-molybdenum cofactor + Cu2+  (cytosol)
   Genes: WP_089388135.1

64. Bis-molybdopterin guanine dinucleotide synthase (single GDP) (BMOGDS1)
   Bis-molybdenum cofactor + GTP + H+ => Bis-molybdopterin mono-guanine dinucleotide + Diphosphate  (cytosol)
   Genes: WP_089387552.1

65. Bis-molybdopterin guanine dinucleotide synthase (BMOGDS2)
   Bis-molybdopterin mono-guanine dinucleotide + GTP + H+ => Bis-molybdopterin guanine dinucleotide + Diphosphate  (cytosol)
   Genes: WP_089387552.1

66. Molybdenum cofactor synthase (MOCOS)
   2 H+ + Molybdate + Adenylated molybdopterin => AMP + Cu2+ + H2O + Molybdenum cofactor  (cytosol)
   Genes: WP_089388135.1

67. 3,4-Dihydroxy-2-butanone-4-phosphate synthase (DB4PS), EC 4.1.99.12
   D-Ribulose 5-phosphate => 3,4-dihydroxy-2-butanone 4-phosphate + Formate + H+  (cytosol)
   Genes: WP_089387119.1

68. Riboflavin synthase (RBFSa), EC 2.5.1.78
   4-(1-D-Ribitylamino)-5-aminouracil + 3,4-dihydroxy-2-butanone 4-phosphate => 6,7-Dimethyl-8-(1-D-ribityl)lumazine + 2 H2O + Phosphate  (cytosol)
   Genes: WP_089386640.1 or (WP_089386640.1 and WP_089388393.1)

69. Riboflavin synthase (RBFSb), EC 2.5.1.9
   2 6,7-Dimethyl-8-(1-D-ribityl)lumazine => 4-(1-D-Ribitylamino)-5-aminouracil + Riboflavin  (cytosol)
   Genes: WP_089388393.1 or (WP_089386640.1 and WP_089388393.1)

70. Riboflavin kinase (RBFK), EC 2.7.1.26
   ATP + Riboflavin => ADP + FMN + H+  (cytosol)
   Genes: WP_089388672.1 or WP_089389026.1

71. FMN adenylyltransferase (FMNAT), EC 2.7.7.2
   ATP + FMN + H+ => FAD + Diphosphate  (cytosol)
   Genes: WP_089389026.1

72. FMN reductase (FMNRx), EC 1.5.1.42
   FMN + H+ + NADH => Reduced FMN + NAD+  (cytosol)
   Genes: WP_089386386.1 or WP_089387035.1 or WP_089388839.1

73. FMN reductase (FMNRx2), EC 1.5.1.39
   FMN + H+ + NADPH => Reduced FMN + NADP+  (cytosol)
   Genes: WP_089386386.1 or WP_089387035.1

74. Erythrose 4-phosphate dehydrogenase (E4PD), EC 1.2.1.72
   D-Erythrose 4-phosphate + H2O + NAD+ <=> 4-Phospho-D-erythronate + 2 H+ + NADH  (cytosol)
   Genes: WP_089388560.1

75. Erythronate 4-phosphate (4per) dehydrogenase (PERD), EC 1.1.1.290
   4-Phospho-D-erythronate + NAD+ <=> H+ + NADH + 2-Oxo-3-hydroxy-4-phosphobutanoate  (cytosol)

76. GDP diphosphokinase (GDPDPK), EC 2.7.6.5
   ATP + GDP => AMP + H+ + Guanosine 3',5'-bis(diphosphate)  (cytosol)
   Genes: WP_089388509.1

77. Guanosine-3',5'-bis(diphosphate) 3'-diphosphatase (PPGPPDP), EC 3.1.7.2
   H2O + Guanosine 3',5'-bis(diphosphate) => GDP + Diphosphate  (cytosol)
   Genes: WP_089388509.1

78. Glutathione hydralase (periplasmic) (GTHRDHpp), EC 3.4.19, 3.4.19.13
   Reduced glutathione + H2O => Cys-Gly + L-Glutamate  (periplasm)
   Genes: WP_089388391.1

79. GTP cyclohydrolase I (GTPCI), EC 3.5.4.16
   GTP + H2O => 2-Amino-4-hydroxy-6-(erythro-1,2,3-trihydroxypropyl)dihydropteridine triphosphate + Formate + H+  (cytosol)
   Genes: WP_089387257.1 or WP_089388520.1

80. Dihydroneopterin triphosphate pyrophosphatase (DNTPPA), EC 3.6.1.67
   2-Amino-4-hydroxy-6-(erythro-1,2,3-trihydroxypropyl)dihydropteridine triphosphate + H2O => Dihydroneopterin monophosphate + H+ + Diphosphate  (cytosol)
   Genes: WP_089386735.1 or WP_089387307.1 or WP_089387450.1 or WP_089388144.1

81. Dihydroneopterin monophosphate dephosphorylase (DNMPPA), EC 3.6.1.-
   Dihydroneopterin monophosphate + H2O => Dihydroneopterin + Phosphate  (cytosol)
   Genes: WP_089386735.1 or WP_089387450.1 or WP_089388144.1 or WP_089388680.1

82. Dihydroneopterin aldolase reversible (DHNPA2r), EC 4.1.2.25
   Dihydroneopterin <=> 6-hydroxymethyl dihydropterin + Glycolaldehyde  (cytosol)
   Genes: WP_089387506.1

83. 6-hydroxymethyl-dihydropterin pyrophosphokinase (HPPK2), EC 2.7.6.3
   6-hydroxymethyl dihydropterin + ATP => 6-hydroxymethyl-dihydropterin pyrophosphate + AMP + H+  (cytosol)
   Genes: WP_089388511.1

84. GTP cyclohydrolase II (25drapp) (GTPCII2), EC 3.5.4.25
   GTP + 3 H2O => 2,5-Diamino-6-(ribosylamino)-4-(3H)-pyrimidinone 5'-phosphate + Formate + 2 H+ + Diphosphate  (cytosol)
   Genes: WP_089387119.1

85. Diaminohydroxyphosphoribosylaminopryrimidine deaminase (25drapp) (DHPPDA2), EC 3.5.4.26
   2,5-Diamino-6-(ribosylamino)-4-(3H)-pyrimidinone 5'-phosphate + H+ + H2O => 5-Amino-6-(5'-phosphoribosylamino)uracil + Ammonium  (cytosol)
   Genes: WP_089388384.1

86. 5-amino-6-(5-phosphoribosylamino)uracil reductase (APRAUR), EC 1.1.1.193
   5-Amino-6-(5'-phosphoribosylamino)uracil + H+ + NADPH => 5-Amino-6-(5'-phosphoribitylamino)uracil + NADP+  (cytosol)
   Genes: WP_089388384.1

87. Pyrimidine phosphatase (PMDPHT), EC 3.1.3.-
   5-Amino-6-(5'-phosphoribitylamino)uracil + H2O => 4-(1-D-Ribitylamino)-5-aminouracil + Phosphate  (cytosol)

88. GTP diphosphokinase (GTPDPK), EC 2.7.6.5
   ATP + GTP => AMP + Guanosine 3'-diphosphate 5'-triphosphate + H+  (cytosol)
   Genes: WP_089388509.1

89. Guanosine 3'-diphosphate 5'-triphosphate 3'-diphosphatase (GDPTPDP), EC 3.1.7.2
   Guanosine 3'-diphosphate 5'-triphosphate + H2O => GTP + Diphosphate  (cytosol)
   Genes: WP_089388509.1

90. Isochorismate synthase (ICHORS), EC 5.4.4.2
   Chorismate <=> Isochorismate  (cytosol)

91. 3-methyl-2-oxobutanoate hydroxymethyltransferase (MOHMT), EC 2.1.2.11
   3-Methyl-2-oxobutanoate + H2O + 5,10-Methylenetetrahydrofolate => 2-Dehydropantoate + 5,6,7,8-Tetrahydrofolate  (cytosol)
   Genes: WP_089388850.1

92. 2-dehydropantoate 2-reductase (DPR), EC 1.1.1.169
   2-Dehydropantoate + H+ + NADPH => NADP+ + (R)-Pantoate  (cytosol)
   Genes: WP_089387054.1 or WP_089387638.1

93. Pantothenate synthase (PANTS), EC 6.3.2.1
   Beta-Alanine + ATP + (R)-Pantoate => AMP + H+ + (R)-Pantothenate + Diphosphate  (cytosol)
   Genes: WP_089388870.1

94. Pantothenate kinase (PNTK), EC 2.7.1.33
   ATP + (R)-Pantothenate => D-4'-Phosphopantothenate + ADP + H+  (cytosol)
   Genes: WP_089387826.1

95. Phosphopantothenate-cysteine ligase (PPNCL2), EC 6.3.2.5
   D-4'-Phosphopantothenate + CTP + L-Cysteine => N-((R)-4-Phosphopantothenoyl)-L-cysteine + CMP + H+ + Diphosphate  (cytosol)
   Genes: WP_089389083.1

96. Phosphopantothenoylcysteine decarboxylase (PPCDC), EC 4.1.1.36
   N-((R)-4-Phosphopantothenoyl)-L-cysteine + H+ => CO2 + Pantetheine 4'-phosphate  (cytosol)
   Genes: WP_089389083.1

97. Pantetheine-phosphate adenylyltransferase (PTPATi), EC 2.7.7.3
   ATP + H+ + Pantetheine 4'-phosphate => Dephospho-CoA + Diphosphate  (cytosol)
   Genes: WP_089386669.1

98. Dephospho-CoA kinase (DPCOAK), EC 2.7.1.24
   ATP + Dephospho-CoA => ADP + CoA + H+  (cytosol)
   Genes: WP_089386874.1

99. NAD diphosphatase (NADDP), EC 3.6.1.9
   H2O + NAD+ => AMP + 2 H+ + NMN  (cytosol)
   Genes: WP_089388318.1

100. NAD kinase (NADK), EC 2.7.1.23
   ATP + NAD+ => ADP + H+ + NADP+  (cytosol)
   Genes: WP_089388340.1

101. NAD synthase (nh3) (NADS1), EC 6.3.1.5
   ATP + Deamino-NAD+ + Ammonium => AMP + H+ + NAD+ + Diphosphate  (cytosol)
   Genes: WP_089387568.1

102. Nicotinamidase (NNAM), EC 3.5.1.19
   H2O + Nicotinamide => Nicotinate + Ammonium  (cytosol)
   Genes: WP_089386765.1

103. Nicotinic acid mononucleotide pyrophosphorylase (NAMNPP), EC 6.3.4.21
   ATP + H2O + Nicotinate + 5-Phospho-alpha-D-ribose 1-diphosphate => ADP + Nicotinate D-ribonucleotide + Phosphate + Diphosphate  (cytosol)
   Genes: WP_089386766.1

104. Pyridoxal kinase (PYDXK), EC 2.7.1.35
   ATP + Pyridoxal => ADP + H+ + Pyridoxal 5'-phosphate  (cytosol)
   Genes: WP_089388662.1

105. Pyridoxine kinase (PYDXNK), EC 2.7.1.35
   ATP + Pyridoxine => ADP + H+ + Pyridoxine 5'-phosphate  (cytosol)
   Genes: WP_089388662.1

106. O-succinylbenzoate-CoA synthase (SUCBZS), EC 4.2.1.113
   2-Succinyl-6-hydroxy-2,4-cyclohexadiene-1-carboxylate => H2O + O-Succinylbenzoate  (cytosol)

107. O-succinylbenzoate-CoA ligase (SUCBZL), EC 6.2.1.26
   ATP + CoA + O-Succinylbenzoate => AMP + Diphosphate + O-Succinylbenzoyl-CoA  (cytosol)
   Genes: WP_089386823.1

108. 1,4-dihydroxy-2-napthoyl-CoA synthase (DHNCOAS)
   H+ + O-Succinylbenzoyl-CoA => 1,4-dihydroxy-2-napthoyl-CoA + H2O  (cytosol)

109. 1,4-dihydroxy-2-napthoyl-CoA thioesterase (DHNCOAT)
   1,4-dihydroxy-2-napthoyl-CoA + H2O => CoA + 1,4-Dihydroxy-2-naphthoate + H+  (cytosol)
   Genes: WP_089387232.1

110. Thiamine kinase (TMK), EC 2.7.1.89
   ATP + Thiamin => ADP + H+ + Thiamin monophosphate  (cytosol)

111. Thiamine-phosphate kinase (TMPK), EC 2.7.4.16
   ATP + Thiamin monophosphate => ADP + Thiamine diphosphate  (cytosol)

Genes: WP_089387220.1, WP_089388731.1, WP_089389261.1, WP_089388339.1, WP_089389226.1, WP_089387163.1, WP_089389252.1, WP_089388384.1, WP_089388135.1, WP_089387552.1, WP_089387347.1, WP_089386963.1, WP_089388134.1, WP_089388284.1, WP_089387158.1, WP_089388139.1, WP_089388933.1, WP_089387119.1, WP_089388150.1, WP_089386465.1, WP_089387416.1, WP_089387232.1, WP_089387506.1, WP_089387599.1, WP_089387624.1, WP_089387745.1, WP_089388112.1, WP_089388516.1, WP_089386735.1, WP_089387450.1, WP_089388144.1, WP_089388680.1, WP_089387307.1, WP_089386874.1, WP_089387054.1, WP_089387638.1, WP_089388594.1, WP_089387499.1, WP_089388560.1, WP_089386923.1, WP_089387295.1, WP_089389026.1, WP_089386386.1, WP_089387035.1, WP_089388839.1, WP_089388509.1, WP_089387268.1, WP_089388407.1, WP_089387747.1, WP_089386529.1, WP_089388391.1, WP_089388690.1, WP_089387257.1, WP_089388520.1, WP_089387577.1, WP_089388511.1, WP_089389017.1, WP_089387744.1, WP_089388283.1, WP_089386507.1, WP_089388850.1, WP_089387282.1, WP_089386210.1, WP_089386211.1, WP_089388846.1, WP_089388318.1, WP_089388340.1, WP_089387568.1, WP_089386766.1, WP_089386765.1, WP_089388870.1, WP_080620501.1, WP_089387780.1, WP_089387065.1, WP_089387346.1, WP_089387826.1, WP_089389262.1, WP_089389083.1, WP_089386876.1, WP_089387062.1, WP_089386669.1, WP_089388662.1, WP_089388672.1, WP_089386640.1, WP_089388393.1, WP_089386926.1, WP_089387550.1, WP_089386823.1, WP_089388596.1, WP_089388137.1